# Carbon fixation in photosynthetic organisms - Pedobacter cryoconitis
KEGG pathway pcm00710
Organism: Pedobacter cryoconitis (Prokaryotes > Bacteria > Bacteroidota > Pedobacter)
Derived from the reference map by orthology, which does not show that the pathway is active here.
Class: Metabolism > Energy metabolism

CAM (Crassulacean acid metabolism), dark (module M00168, complete in this genome)
Step 1: Phosphoenolpyruvate + CO2 => Oxaloacetate. Orthophosphate + Oxaloacetate <=> H2O + Phosphoenolpyruvate + CO2 (R00345, EC 4.1.1.31). Catalysed by phosphoenolpyruvate carboxylase: AY601_4250.
Step 2: Oxaloacetate => (S)-Malate. (S)-Malate + NAD+ <=> Oxaloacetate + NADH + H+ (R00342, EC 1.1.1.37). Catalysed by malate dehydrogenase: AY601_3407.

Reductive pentose phosphate cycle (Calvin cycle) (module M00165, partly present)
Step 1: CO2 + D-Ribulose 1,5-bisphosphate => 3-Phospho-D-glycerate. Reaction R00024. No gene is listed for this step.
Step 2: 3-Phospho-D-glycerate => 3-Phospho-D-glyceroyl phosphate. ATP + 3-Phospho-D-glycerate <=> ADP + 3-Phospho-D-glyceroyl phosphate (R01512, EC 2.7.2.3). Catalysed by phosphoglycerate kinase: AY601_0021.
Step 3: 3-Phospho-D-glyceroyl phosphate => D-Glyceraldehyde 3-phosphate. D-Glyceraldehyde 3-phosphate + Orthophosphate + NAD+ <=> 3-Phospho-D-glyceroyl phosphate + NADH + H+ (R01061, EC 1.2.1.12). Catalysed by glyceraldehyde 3-phosphate dehydrogenase (phosphorylating): AY601_0019, AY601_0052, AY601_0330.
Step 4: D-Glyceraldehyde 3-phosphate <=> Glycerone phosphate (R01015, EC 5.3.1.1). Catalysed by triosephosphate isomerase (TIM): AY601_2545.
Step 5: D-Glyceraldehyde 3-phosphate + Glycerone phosphate => D-Fructose 1,6-bisphosphate. D-Fructose 1,6-bisphosphate <=> Glycerone phosphate + D-Glyceraldehyde 3-phosphate (R01068, EC 4.1.2.13). Catalysed by fructose-bisphosphate aldolase, class I: AY601_2586; fructose-bisphosphate aldolase, class II: AY601_3077.
Step 6: D-Fructose 1,6-bisphosphate => D-Fructose 6-phosphate. D-Fructose 1,6-bisphosphate + H2O <=> D-Fructose 6-phosphate + Orthophosphate (R00762, EC 3.1.3.11). Catalysed by fructose-1,6-bisphosphatase I: AY601_0351.
Step 7: D-Fructose 6-phosphate + D-Glyceraldehyde 3-phosphate <=> D-Erythrose 4-phosphate + D-Xylulose 5-phosphate (R01067, EC 2.2.1.1). Catalysed by transketolase: AY601_3393, AY601_3394, AY601_3751.
Step 8: D-Erythrose 4-phosphate + Glycerone phosphate => Sedoheptulose 1,7-bisphosphate. Sedoheptulose 1,7-bisphosphate <=> Glycerone phosphate + D-Erythrose 4-phosphate (R01829, EC 4.1.2.13). Catalysed by fructose-bisphosphate aldolase, class I: AY601_2586; fructose-bisphosphate aldolase, class II: AY601_3077.
Step 9: From the product of step 7: D-Erythrose 4-phosphate + D-Fructose 6-phosphate => Sedoheptulose 7-phosphate + D-Glyceraldehyde 3-phosphate. Sedoheptulose 7-phosphate + D-Glyceraldehyde 3-phosphate <=> D-Erythrose 4-phosphate + D-Fructose 6-phosphate (R08575, EC 2.2.1.2). Catalysed by transaldolase: AY601_1391, AY601_3501.
Step 10: From the product of step 8: Sedoheptulose 1,7-bisphosphate => Sedoheptulose 7-phosphate. Reaction R01845. No gene is listed for this step.
Step 11: Sedoheptulose 7-phosphate + D-Glyceraldehyde 3-phosphate <=> D-Ribose 5-phosphate + D-Xylulose 5-phosphate (R01641, EC 2.2.1.1). Catalysed by transketolase: AY601_3393, AY601_3394, AY601_3751.
Step 12: D-Ribose 5-phosphate <=> D-Ribulose 5-phosphate (R01056, EC 5.3.1.6). Catalysed by ribose 5-phosphate isomerase A: AY601_2342; ribose 5-phosphate isomerase B: AY601_4613.
Step 13: From the product of step 11: D-Xylulose 5-phosphate => D-Ribulose 5-phosphate. D-Ribulose 5-phosphate <=> D-Xylulose 5-phosphate (R01529, EC 5.1.3.1). Catalysed by ribulose-phosphate 3-epimerase: AY601_1734.
Step 14: D-Ribulose 5-phosphate => D-Ribulose 1,5-bisphosphate. Reaction R01523. No gene is listed for this step.

Further reactions
Oxaloacetate => Phosphoenolpyruvate. ATP + Oxaloacetate <=> ADP + Phosphoenolpyruvate + CO2 (R00341, EC 4.1.1.49). Catalysed by phosphoenolpyruvate carboxykinase (ATP): AY601_4434.
(S)-Malate <=> Pyruvate + CO2. (S)-Malate + NADP+ <=> Pyruvate + CO2 + NADPH + H+ (R00216, EC 1.1.1.40). Catalysed by malate dehydrogenase (oxaloacetate-decarboxylating)(NADP+): AY601_2385, AY601_4599.

Modules complete in this genome
CAM (Crassulacean acid metabolism), dark (M00168)
